Secondary metabolism > phenolics > p-coumaroyl-CoA biosynthesis > phenylalanine ammonia lyase activity > substrate adaptor of regulatory SCF ubiquitin ligase (SAGL1)
Physcomitrium patens, MapMan bin assignment (PLAZA 5.0)

Identifier: 9.2.1.1.3
Parent bin: Secondary metabolism > phenolics > p-coumaroyl-CoA biosynthesis > phenylalanine ammonia lyase activity

Genes assigned to this bin (2):
- LOC112274866 (F-box/kelch-repeat protein At1g55270)
- LOC112285953 (F-box/kelch-repeat protein At1g55270)
